Organism: Anatilimnocola aggregata ETA A8, genome GCF_007747655.1 (Planctomycetota); 11 of 12 orthologous groups of one pathway present.

- ModA, ABC-type molybdate transport system, periplasmic component (COG0725): ETAA8_RS15405 (WP_202921856.1, 517 aa), ETAA8_RS25840 (WP_145095472.1, 279 aa)
- ModB, ABC-type molybdate transport system, permease component (COG4149): ETAA8_RS25835 (WP_145095469.1, 230 aa)
- ModC, ABC-type molybdate transport system, ATPase component (COG4148): ETAA8_RS25830 (WP_145095465.1, 208 aa)
- MoaA, GTP 3',8-cyclase MoaA (COG2896; EC 4.1.99.22): ETAA8_RS27130 (WP_145096138.1, 333 aa)
- MoaC, Molybdenum cofactor biosynthesis enzyme MoaC (COG0315; EC 4.6.1.17): ETAA8_RS26065 (WP_145095588.1, 179 aa)
- MoaE, Molybdopterin synthase catalytic subunit MoaE (COG0314; EC 2.8.1.12): ETAA8_RS27125 (WP_145096135.1, 143 aa)
- MoaD, Molybdopterin synthase sulfur carrier subunit MoaD (COG1977; EC 2.8.1.12): ETAA8_RS01640 (WP_145083946.1, 87 aa), ETAA8_RS15390 (WP_145089862.1, 93 aa), ETAA8_RS27120 (WP_145096132.1, 81 aa)
- MobA, Molybdopterin-guanine dinucleotide biosynthesis protein A (COG0746; EC 2.7.7.77): ETAA8_RS24530 (WP_145094755.1, 212 aa)
- ThiF, Molybdopterin biosynthesis adenylyltransferase (COG0476; EC 2.7.7.80): ETAA8_RS02705 (WP_145084513.1, 387 aa), ETAA8_RS05805 (WP_145086209.1, 353 aa), ETAA8_RS06430 (WP_145086526.1, 233 aa), ETAA8_RS15385 (WP_145089859.1, 252 aa)
- MoeA, Molybdopterin Mo-transferase (COG0303; EC 2.10.1.1): ETAA8_RS17730 (WP_145091131.1, 409 aa)
- MoaB, Molybdopterin adenylyltransferase MoaB/MogA (COG0521; EC 2.7.7.75): ETAA8_RS05635 (WP_145086117.1, 170 aa)
Not found in this genome: MobB (COG1763)

Pathway or system: Molybdopterin biosynthesis.
